Clusters of the STRING functional association network
Organism: Cajanus cajan

Cation efflux family, and Zinc/iron permease: KK1_046358, KK1_041699, KK1_039925, KK1_039634, KK1_034135, KK1_029993, KK1_028845, KK1_027429, KK1_025180, KK1_013889, KK1_023695, KK1_009833, KK1_010749, KK1_049835, KK1_048896, KK1_050310, KK1_050195
Zinc efflux and compartmentalization by the SLC30 family, and Dimerisation domain of Zinc Transporter: KK1_041699, KK1_034135, KK1_028845, KK1_027429, KK1_025180, KK1_023695, KK1_009833, KK1_010749, KK1_049835, KK1_050310, KK1_050195
Zinc efflux and compartmentalization by the SLC30 family: KK1_023695, KK1_009833, KK1_049835, KK1_050310, KK1_050195
Cation efflux family: KK1_041699, KK1_034135, KK1_027429, KK1_025180, KK1_010749
NRAMP family, and VIT family: KK1_029028, KK1_002570, KK1_023747, KK1_009166, KK1_009689
Mixed, incl. Nicotianamine synthase, and Ferric-chelate reductase (NADH) activity: KK1_034859, KK1_028259, KK1_027812, KK1_014430, KK1_018828, KK1_018926, KK1_009438, KK1_010551
Hsp90 protein binding, and Heat shock protein Hsp90 family: KK1_043955, KK1_043960, KK1_040665, KK1_040245, KK1_039948, KK1_039867, KK1_033479, KK1_030235, KK1_029989, KK1_027229, KK1_026805, KK1_001603, KK1_014817, KK1_014858, KK1_015566, KK1_022951, KK1_022952, KK1_015811, KK1_015814, KK1_017140, KK1_011517, KK1_013518, KK1_013520, KK1_013641, KK1_023753, KK1_009845, KK1_006187, KK1_006873, KK1_007545, KK1_007533, KK1_007661, KK1_020095, KK1_020096, KK1_020097, KK1_020100, KK1_020560, KK1_020770, KK1_020802
Hsp90 protein binding, and Heat shock protein Hsp90 family: KK1_043955, KK1_043960, KK1_040665, KK1_040245, KK1_039948, KK1_039867, KK1_033479, KK1_030235, KK1_027229, KK1_001603, KK1_014817, KK1_015811, KK1_015814, KK1_017140, KK1_011517, KK1_013518, KK1_013520, KK1_013641, KK1_023753, KK1_009845, KK1_006187, KK1_006873, KK1_007545, KK1_007533, KK1_007661, KK1_020095, KK1_020097, KK1_020100, KK1_020560, KK1_020802
Zinc/iron permease, fungal/plant, and Transport of bile salts and organic acids, metal ions and amine compounds: KK1_048665, KK1_046680, KK1_044849, KK1_042828, KK1_035779, KK1_030188, KK1_000603, KK1_003590
TonB-dependent receptor-like, and HlyD family secretion protein: KK1_049773, KK1_009288, KK1_049864, KK1_050170, KK1_050284
Hsp90 protein binding, and Vegetative phase change: KK1_040665, KK1_014817, KK1_017140, KK1_011517, KK1_013518, KK1_013520, KK1_023753, KK1_009845, KK1_006873, KK1_020095, KK1_020100, KK1_020560, KK1_020802
VIT family, and Hexapeptide repeat of succinyl-transferase: KK1_038381, KK1_030386, KK1_030384, KK1_029452, KK1_029350, KK1_027607, KK1_023745, KK1_015999, KK1_017673, KK1_018991, KK1_020615
Mixed, incl. VIT family, and Cytochrome c-like domain superfamily: KK1_030386, KK1_030384, KK1_029350, KK1_023745, KK1_015999, KK1_020615
Mixed, incl. Activator of Hsp90 ATPase, N-terminal, and Vegetative phase change: KK1_040665, KK1_017140, KK1_023753, KK1_006873, KK1_020095
Mixed, incl. Ammonium transmembrane transport, and AN1-like Zinc finger: KK1_046244, KK1_044959, KK1_043590, KK1_042337, KK1_042333, KK1_042336, KK1_042168, KK1_038020, KK1_037097, KK1_036811, KK1_034013, KK1_033801, KK1_033283, KK1_030412, KK1_030159, KK1_029691, KK1_026607, KK1_026295, KK1_025034, KK1_002172, KK1_002233, KK1_003689, KK1_004627, KK1_016287, KK1_016346, KK1_018680, KK1_018679, KK1_011380, KK1_013545, KK1_013608, KK1_022202, KK1_008551, KK1_009077, KK1_011022, KK1_011076, KK1_006235, KK1_007197, KK1_050076
Mixed, incl. Ammonium transporter, and Nitrate transporter: KK1_046244, KK1_044959, KK1_043590, KK1_038020, KK1_037097, KK1_036811, KK1_034013, KK1_033801, KK1_030159, KK1_029691, KK1_026295, KK1_025034, KK1_002172, KK1_002233, KK1_003689, KK1_004627, KK1_016287, KK1_016346, KK1_018680, KK1_018679, KK1_011380, KK1_013545, KK1_013608, KK1_022202, KK1_011022, KK1_011076, KK1_006235, KK1_007197
Mixed, incl. Ammonium transporter, and Nitrate transporter: KK1_046244, KK1_044959, KK1_043590, KK1_038020, KK1_036811, KK1_034013, KK1_033801, KK1_029691, KK1_026295, KK1_002172, KK1_003689, KK1_004627, KK1_016287, KK1_018680, KK1_018679, KK1_011380, KK1_013545, KK1_013608, KK1_022202, KK1_011022, KK1_011076, KK1_006235, KK1_007197
Ammonium transporter, and Nitrate transporter: KK1_046244, KK1_043590, KK1_038020, KK1_036811, KK1_034013, KK1_033801, KK1_029691, KK1_026295, KK1_002172, KK1_004627, KK1_016287, KK1_011380, KK1_013545, KK1_013608, KK1_022202, KK1_011022, KK1_006235, KK1_007197
Ammonium Transporter Family, and Nitrate transporter: KK1_033801, KK1_029691, KK1_026295, KK1_002172, KK1_004627, KK1_016287, KK1_011380, KK1_022202, KK1_011022, KK1_006235, KK1_007197
Nitrate transporter, and Ammonium Transporter Family: KK1_033801, KK1_029691, KK1_016287, KK1_022202, KK1_011022, KK1_007197
Mixed, incl. aromatic-amino-acid:2-oxoglutarate aminotransferase activity, and Eukaryotic molybdopterin oxidoreductase: KK1_037097, KK1_030159, KK1_025034, KK1_002233, KK1_016346
AN1-like Zinc finger, and Ion transport protein: KK1_042337, KK1_042333, KK1_042336, KK1_042168, KK1_033283, KK1_030412, KK1_026607, KK1_008551, KK1_009077, KK1_050076
Mixed, incl. Potassium channel, voltage-dependent, EAG/ELK/ERG, and MAP kinase kinase kinase activity: KK1_042168, KK1_033283, KK1_030412, KK1_026607, KK1_008551
Mixed, incl. Solute carrier family 13, and Protein PIN-LIKES 1/3/4/5/7: KK1_048176, KK1_044187, KK1_043422, KK1_040374, KK1_039542, KK1_039137, KK1_039042, KK1_035521, KK1_035187, KK1_031341, KK1_030536, KK1_029059, KK1_027704, KK1_027427, KK1_026860, KK1_024828, KK1_024827, KK1_000424, KK1_001502, KK1_003888, KK1_004600, KK1_023195, KK1_023712, KK1_017225, KK1_017226, KK1_017601, KK1_022267, KK1_007966, KK1_020164, KK1_050375, KK1_050522, KK1_049174
Mixed, incl. Sugar transporter ERD6/Tret1-like, and Gamma-aminobutyric acid transport: KK1_048176, KK1_040374, KK1_039137, KK1_039042, KK1_035187, KK1_030536, KK1_029059, KK1_027704, KK1_027427, KK1_026860, KK1_024828, KK1_024827, KK1_000424, KK1_003888, KK1_004600, KK1_022267, KK1_007966, KK1_050522, KK1_049174
Mixed, incl. STAS domain, and Sugar transporter ERD6/Tret1-like: KK1_029059, KK1_027427, KK1_024828, KK1_024827, KK1_003888, KK1_022267, KK1_049174
Mixed, incl. Metallothionein, and Cation efflux protein, cytoplasmic domain superfamily: KK1_048176, KK1_039137, KK1_039042, KK1_035187, KK1_007966
Solute carrier family 13, and Protein PIN-LIKES 1/3/4/5/7: KK1_044187, KK1_043422, KK1_039542, KK1_035521, KK1_031341, KK1_001502, KK1_023195, KK1_023712, KK1_017225, KK1_017226, KK1_017601, KK1_020164, KK1_050375
Solute carrier family 13, and Protein PIN-LIKES 1/3/4/5/7: KK1_043422, KK1_031341, KK1_017225, KK1_017601, KK1_050375
Tetratricopeptide repeat, and Activator of Hsp90 ATPase, N-terminal: KK1_011517, KK1_013518, KK1_009845, KK1_020100, KK1_020560
Mixed, incl. Solute carrier family 13, and Aluminium activated malate transporter: KK1_044187, KK1_035521, KK1_023712, KK1_017226, KK1_020164
Mixed, incl. Organic anion transporters, and SLC26A/SulP transporter: KK1_047917, KK1_047915, KK1_045861, KK1_045621, KK1_044377, KK1_037985, KK1_034821, KK1_034714, KK1_034623, KK1_033130, KK1_032648, KK1_032374, KK1_031239, KK1_029590, KK1_028915, KK1_027687, KK1_026675, KK1_026337, KK1_026204, KK1_024385, KK1_001494, KK1_003033, KK1_003026, KK1_003481, KK1_003591, KK1_003755, KK1_015595, KK1_022949, KK1_022985, KK1_016731, KK1_016906, KK1_018103, KK1_018805, KK1_009481, KK1_010743, KK1_020598, KK1_021358
Mixed, incl. SLC26A/SulP transporter, and P-type ATPase, subfamily IIIA: KK1_047917, KK1_047915, KK1_045621, KK1_037985, KK1_034714, KK1_034623, KK1_032374, KK1_029590, KK1_028915, KK1_027687, KK1_026337, KK1_026204, KK1_003033, KK1_003026, KK1_003481, KK1_003755, KK1_022949, KK1_016731, KK1_016906, KK1_010743, KK1_020598
Mixed, incl. SLC26A/SulP transporter, and P-type ATPase, subfamily IIIA: KK1_047917, KK1_047915, KK1_045621, KK1_037985, KK1_032374, KK1_028915, KK1_026337, KK1_026204, KK1_003481, KK1_003755, KK1_022949, KK1_016731, KK1_016906, KK1_010743, KK1_020598
SLC26A/SulP transporter, and P-type ATPase, subfamily IIIA: KK1_047917, KK1_047915, KK1_037985, KK1_032374, KK1_028915, KK1_026337, KK1_026204, KK1_003755, KK1_022949, KK1_016906
P-type ATPase, subfamily IIIA, and STAS domain: KK1_047917, KK1_032374, KK1_028915, KK1_003755, KK1_016906
Mixed, incl. Inorganic H+ pyrophosphatase, and Cell junction assembly: KK1_034714, KK1_034623, KK1_029590, KK1_027687, KK1_003033, KK1_003026
Organic anion transporters, and Sugar phosphate transporter: KK1_045861, KK1_034821, KK1_033130, KK1_032648, KK1_031239, KK1_026675, KK1_001494, KK1_003591, KK1_022985, KK1_018805, KK1_009481, KK1_021358
Organic anion transporters, and Mitochondrial phosphate ion transmembrane transport: KK1_034821, KK1_033130, KK1_031239, KK1_001494, KK1_003591, KK1_022985
Mixed, incl. CBS domain, and Tetrapeptide transporter, OPT1/isp4: KK1_047003, KK1_047004, KK1_044901, KK1_043885, KK1_042454, KK1_041401, KK1_041294, KK1_041099, KK1_040231, KK1_039881, KK1_039469, KK1_037627, KK1_036316, KK1_035993, KK1_035996, KK1_035365, KK1_034477, KK1_033658, KK1_033492, KK1_033489, KK1_032084, KK1_030893, KK1_030548, KK1_030062, KK1_029867, KK1_028947, KK1_026730, KK1_025673, KK1_025182, KK1_024552, KK1_000695, KK1_001402, KK1_001904, KK1_004473, KK1_004556, KK1_015336, KK1_017242, KK1_017538, KK1_013682, KK1_008358, KK1_008510, KK1_009611, KK1_009976, KK1_004930, KK1_005431, KK1_006554, KK1_007531, KK1_050371, KK1_050402, KK1_048789
